Vesicle trafficking > ER export trafficking > vesicle tethering > TRAPP-I tethering complex > component TRAPPC6/TRS33
Davidia involucrata, MapMan bin assignment (PLAZA 5.0)

Identifier: 22.1.3.1.6
Parent bin: Vesicle trafficking > ER export trafficking > vesicle tethering > TRAPP-I tethering complex

Genes assigned to this bin (1):
- Dinv26586
